1-deoxy-D-xylulose 5-phosphate biosynthesis in Nocardioides szechwanensis

Class: Metabolic intermediate biosynthesis. Proteins placed by automatic annotation (unreviewed entries).

Sub-pathway: 1-deoxy-D-xylulose 5-phosphate from D-glyceraldehyde 3-phosphate and pyruvate
Step 1 of 1: 1-deoxy-D-xylulose-5-phosphate synthase (EC 2.2.1.7). Genes: dxs (SAMN05192576_0928, A0A1G9W3K9)
  D-glyceraldehyde 3-phosphate + pyruvate + H(+) = 1-deoxy-D-xylulose 5-phosphate + CO2 [RHEA:12605]
